Organism: Equus caballus

Receptors in cell-cell communication lists:
1. ITGB1: listed by ConnectomeDB2025; inferred from the human pair; PMID 38866293

Ligand: COL10A1